Protein modification > phosphorylation > TKL protein kinase superfamily > MLK protein kinase families > protein kinase (MLK-PP2C)
Cenchrus purpureus, MapMan bin assignment (PLAZA 5.0)

Identifier: 18.4.1.31.3
Parent bin: Protein modification > phosphorylation > TKL protein kinase superfamily > MLK protein kinase families

Genes assigned to this bin (1):
- GWHGAORA043599
